Biotin biosynthesis in Dorcoceras hygrometricum

Class: Cofactor biosynthesis. Proteins placed by automatic annotation (unreviewed entries).

Other members. Genes: F511_27225 (A0A2Z7C7C8), F511_08049 (A0A2Z7CCV7)
